# Prupe.1G212700 targets

Organism: Prunus persica
Source: PlantRegMap
Method: promoter scan with the factor's binding motif, no further support

Genes with the motif in their promoter (1056):
Prupe.1G000500, Prupe.1G000600, Prupe.1G003500, Prupe.1G003900, Prupe.1G006700, Prupe.1G013200, Prupe.1G024400, Prupe.1G024900, Prupe.1G026700, Prupe.1G026800, Prupe.1G032700, Prupe.1G033200, Prupe.1G033500, Prupe.1G034400, Prupe.1G034900, Prupe.1G035400, Prupe.1G049100, Prupe.1G049700, Prupe.1G050300, Prupe.1G052000, Prupe.1G056900, Prupe.1G057400, Prupe.1G058800, Prupe.1G058900, Prupe.1G061800,
Prupe.1G063000, Prupe.1G067600, Prupe.1G069300, Prupe.1G070800, Prupe.1G070900, Prupe.1G076600, Prupe.1G077000, Prupe.1G077600, Prupe.1G080400, Prupe.1G082800, Prupe.1G085000, Prupe.1G087500, Prupe.1G089500, Prupe.1G089900, Prupe.1G090700, Prupe.1G094400, Prupe.1G103600, Prupe.1G106500, Prupe.1G107400, Prupe.1G107600, Prupe.1G108600, Prupe.1G111800, Prupe.1G117900, Prupe.1G133100, Prupe.1G133400,
Prupe.1G136800, Prupe.1G137700, Prupe.1G141000, Prupe.1G141400, Prupe.1G145800, Prupe.1G146500, Prupe.1G147700, Prupe.1G149100, Prupe.1G149500, Prupe.1G150200, Prupe.1G154900, Prupe.1G159100, Prupe.1G160000, Prupe.1G162000, Prupe.1G167000, Prupe.1G167900, Prupe.1G168000, Prupe.1G169100, Prupe.1G174700, Prupe.1G182300, Prupe.1G185500, Prupe.1G186700, Prupe.1G188300, Prupe.1G189500, Prupe.1G190900,
Prupe.1G200300, Prupe.1G203000, Prupe.1G204300, Prupe.1G206800, Prupe.1G207800, Prupe.1G210000, Prupe.1G210600, Prupe.1G210800, Prupe.1G211400, Prupe.1G212400, Prupe.1G213400, Prupe.1G214200, Prupe.1G214600, Prupe.1G216500, Prupe.1G219900, Prupe.1G221000, Prupe.1G222700, Prupe.1G223900, Prupe.1G227800, Prupe.1G228400, Prupe.1G228500, Prupe.1G230100, Prupe.1G233900, Prupe.1G234900, Prupe.1G236000,
Prupe.1G236400, Prupe.1G240400, Prupe.1G240600, Prupe.1G243700, Prupe.1G249000, Prupe.1G250600, Prupe.1G250700, Prupe.1G251300, Prupe.1G253900, Prupe.1G254300, Prupe.1G257200, Prupe.1G257700, Prupe.1G262800, Prupe.1G263600, Prupe.1G263800, Prupe.1G264300, Prupe.1G267100, Prupe.1G267600, Prupe.1G269000, Prupe.1G269200, Prupe.1G270300, Prupe.1G270500, Prupe.1G271900, Prupe.1G273900, Prupe.1G278300,
Prupe.1G278500, Prupe.1G278600, Prupe.1G278700, Prupe.1G280300, Prupe.1G281600, Prupe.1G281900, Prupe.1G284200, Prupe.1G285000, Prupe.1G289500, Prupe.1G291000, Prupe.1G292200, Prupe.1G293900, Prupe.1G296700, Prupe.1G298700, Prupe.1G299700, Prupe.1G300800, Prupe.1G301200, Prupe.1G302900, Prupe.1G307600, Prupe.1G309400, Prupe.1G309500, Prupe.1G315400, Prupe.1G317400, Prupe.1G320100, Prupe.1G320500,
Prupe.1G322400, Prupe.1G322700, Prupe.1G326100, Prupe.1G327700, Prupe.1G328900, Prupe.1G329400, Prupe.1G329500, Prupe.1G329600, Prupe.1G330000, Prupe.1G332400, Prupe.1G334400, Prupe.1G335100, Prupe.1G338300, Prupe.1G339800, Prupe.1G340700, Prupe.1G341300, Prupe.1G341700, Prupe.1G341800, Prupe.1G343900, Prupe.1G349900, Prupe.1G353100, Prupe.1G355000, Prupe.1G357800, Prupe.1G359600, Prupe.1G364300,
Prupe.1G365900, Prupe.1G366300, Prupe.1G366400, Prupe.1G373900, Prupe.1G378100, Prupe.1G382000, Prupe.1G391900, Prupe.1G393000, Prupe.1G393200, Prupe.1G395800, Prupe.1G405300, Prupe.1G408500, Prupe.1G413200, Prupe.1G413400, Prupe.1G419900, Prupe.1G420200, Prupe.1G423500, Prupe.1G425200, Prupe.1G426000, Prupe.1G428200, Prupe.1G429000, Prupe.1G430000, Prupe.1G434800, Prupe.1G435000, Prupe.1G440700,
Prupe.1G442700, Prupe.1G446700, Prupe.1G455300, Prupe.1G459200, Prupe.1G460200, Prupe.1G463900, Prupe.1G467100, Prupe.1G467400, Prupe.1G469100, Prupe.1G472600, Prupe.1G478100, Prupe.1G478200, Prupe.1G488200, Prupe.1G489600, Prupe.1G494300, Prupe.1G500100, Prupe.1G503000, Prupe.1G507300, Prupe.1G509200, Prupe.1G513900, Prupe.1G516100, Prupe.1G518800, Prupe.1G520100, Prupe.1G521400, Prupe.1G523300,
Prupe.1G528500, Prupe.1G530300, Prupe.1G530700, Prupe.1G533800, Prupe.1G534900, Prupe.1G535000, Prupe.1G536000, Prupe.1G539400, Prupe.1G540000, Prupe.1G545600, Prupe.1G546000, Prupe.1G552500, Prupe.1G558900, Prupe.1G561100, Prupe.1G562100, Prupe.1G563800, Prupe.1G568600, Prupe.1G569100, Prupe.1G570200, Prupe.1G570900, Prupe.1G572400, Prupe.1G573700, Prupe.1G578700, Prupe.1G582300, Prupe.1G586200,
Prupe.1G586300, Prupe.2G007900, Prupe.2G016800, Prupe.2G018400, Prupe.2G019300, Prupe.2G020500, Prupe.2G020700, Prupe.2G021800, Prupe.2G023200, Prupe.2G026100, Prupe.2G028300, Prupe.2G028500, Prupe.2G029200, Prupe.2G031300, Prupe.2G032200, Prupe.2G038300, Prupe.2G038900, Prupe.2G040000, Prupe.2G040200, Prupe.2G042800, Prupe.2G045800, Prupe.2G048500, Prupe.2G050500, Prupe.2G058300, Prupe.2G059500,
Prupe.2G059800, Prupe.2G066000, Prupe.2G073500, Prupe.2G074400, Prupe.2G074700, Prupe.2G080900, Prupe.2G081500, Prupe.2G082200, Prupe.2G083600, Prupe.2G091500, Prupe.2G096900, Prupe.2G097500, Prupe.2G098600, Prupe.2G100700, Prupe.2G103200, Prupe.2G107600, Prupe.2G109100, Prupe.2G114500, Prupe.2G117600, Prupe.2G117900, Prupe.2G122400, Prupe.2G123200, Prupe.2G128700, Prupe.2G130800, Prupe.2G131000,
Prupe.2G131100, Prupe.2G131200, Prupe.2G131400, Prupe.2G132900, Prupe.2G135400, Prupe.2G140600, Prupe.2G145200, Prupe.2G148000, Prupe.2G149500, Prupe.2G149700, Prupe.2G151100, Prupe.2G152600, Prupe.2G157600, Prupe.2G157700, Prupe.2G158000, Prupe.2G160600, Prupe.2G161000, Prupe.2G161300, Prupe.2G171400, Prupe.2G176100, Prupe.2G180800, Prupe.2G188400, Prupe.2G190200, Prupe.2G195000, Prupe.2G195200,
Prupe.2G201500, Prupe.2G202100, Prupe.2G206100, Prupe.2G206900, Prupe.2G211100, Prupe.2G216800, Prupe.2G217100, Prupe.2G217200, Prupe.2G218200, Prupe.2G224600, Prupe.2G225500, Prupe.2G227700, Prupe.2G227900, Prupe.2G228500, Prupe.2G228800, Prupe.2G229100, Prupe.2G233800, Prupe.2G233900, Prupe.2G234100, Prupe.2G236600, Prupe.2G241000, Prupe.2G253100, Prupe.2G253200, Prupe.2G254200, Prupe.2G254300,
Prupe.2G256600, Prupe.2G257000, Prupe.2G263500, Prupe.2G265500, Prupe.2G265600, Prupe.2G268200, Prupe.2G268300, Prupe.2G269300, Prupe.2G272000, Prupe.2G275400, Prupe.2G277000, Prupe.2G292100, Prupe.2G295200, Prupe.2G295900, Prupe.2G297000, Prupe.2G298300, Prupe.2G298900, Prupe.2G299800, Prupe.2G300600, Prupe.2G301200, Prupe.2G301300, Prupe.2G301500, Prupe.2G301600, Prupe.2G301700, Prupe.2G302300,
Prupe.2G303500, Prupe.2G305400, Prupe.2G305500, Prupe.2G305900, Prupe.2G308200, Prupe.2G311500, Prupe.2G312200, Prupe.2G313700, Prupe.2G326500, Prupe.2G326900, Prupe.2G327900, Prupe.2G328000, Prupe.2G328400, Prupe.3G000100, Prupe.3G000900, Prupe.3G001000, Prupe.3G002200, Prupe.3G004400, Prupe.3G009400, Prupe.3G009500, Prupe.3G011200, Prupe.3G017000, Prupe.3G018900, Prupe.3G026600, Prupe.3G028500,
Prupe.3G029800, Prupe.3G030100, Prupe.3G033000, Prupe.3G036400, Prupe.3G038700, Prupe.3G040600, Prupe.3G051400, Prupe.3G053100, Prupe.3G054900, Prupe.3G060800, Prupe.3G063400, Prupe.3G064300, Prupe.3G065400, Prupe.3G066700, Prupe.3G068500, Prupe.3G069500, Prupe.3G077600, Prupe.3G078600, Prupe.3G079900, Prupe.3G080600, Prupe.3G085900, Prupe.3G087700, Prupe.3G089300, Prupe.3G092600, Prupe.3G093900,
Prupe.3G095100, Prupe.3G099400, Prupe.3G099500, Prupe.3G101600, Prupe.3G102600, Prupe.3G103700, Prupe.3G105000, Prupe.3G109500, Prupe.3G110500, Prupe.3G118000, Prupe.3G119500, Prupe.3G126100, Prupe.3G126200, Prupe.3G126700, Prupe.3G128600, Prupe.3G139900, Prupe.3G144700, Prupe.3G146300, Prupe.3G148100, Prupe.3G149100, Prupe.3G151400, Prupe.3G151800, Prupe.3G154900, Prupe.3G166200, Prupe.3G167000,
Prupe.3G167100, Prupe.3G169300, Prupe.3G170100, Prupe.3G171300, Prupe.3G172300, Prupe.3G175500, Prupe.3G178100, Prupe.3G180600, Prupe.3G182300, Prupe.3G183500, Prupe.3G184700, Prupe.3G195500, Prupe.3G197300, Prupe.3G199900, Prupe.3G201100, Prupe.3G209300, Prupe.3G214600, Prupe.3G217700, Prupe.3G218300, Prupe.3G218400, Prupe.3G223700, Prupe.3G225100, Prupe.3G229200, Prupe.3G230500, Prupe.3G232000,
Prupe.3G237900, Prupe.3G238300, Prupe.3G240600, Prupe.3G243400, Prupe.3G246100, Prupe.3G247900, Prupe.3G249100, Prupe.3G249200, Prupe.3G249700, Prupe.3G250800, Prupe.3G257100, Prupe.3G259600, Prupe.3G264400, Prupe.3G264700, Prupe.3G267500, Prupe.3G268500, Prupe.3G269000, Prupe.3G272200, Prupe.3G279400, Prupe.3G281600, Prupe.3G283200, Prupe.3G284000, Prupe.3G284100, Prupe.3G284200, Prupe.3G284700,
Prupe.3G286800, Prupe.3G291200, Prupe.3G294300, Prupe.3G295600, Prupe.3G298900, Prupe.3G306300, Prupe.3G308300, Prupe.3G310500, Prupe.3G313700, Prupe.3G314400, Prupe.4G002000, Prupe.4G003200, Prupe.4G003800, Prupe.4G006300, Prupe.4G006800, Prupe.4G009000, Prupe.4G012800, Prupe.4G013500, Prupe.4G016900, Prupe.4G017000, Prupe.4G021900, Prupe.4G023500, Prupe.4G026800, Prupe.4G027700, Prupe.4G028400,
Prupe.4G029800, Prupe.4G034500, Prupe.4G037700, Prupe.4G041500, Prupe.4G041700, Prupe.4G041800, Prupe.4G042000, Prupe.4G042800, Prupe.4G044600, Prupe.4G053100, Prupe.4G053300, Prupe.4G053500, Prupe.4G057600, Prupe.4G057700, Prupe.4G058600, Prupe.4G060000, Prupe.4G061000, Prupe.4G066800, Prupe.4G067600, Prupe.4G068600, Prupe.4G071700, Prupe.4G074900, Prupe.4G075000, Prupe.4G075900, Prupe.4G080200,
Prupe.4G080900, Prupe.4G082500, Prupe.4G089900, Prupe.4G092100, Prupe.4G092200, Prupe.4G101100, Prupe.4G101300, Prupe.4G106000, Prupe.4G108000, Prupe.4G112600, Prupe.4G114300, Prupe.4G121100, Prupe.4G127200, Prupe.4G128100, Prupe.4G136400, Prupe.4G136900, Prupe.4G137500, Prupe.4G138800, Prupe.4G144400, Prupe.4G149700, Prupe.4G151700, Prupe.4G154500, Prupe.4G155000, Prupe.4G171900, Prupe.4G175500,
Prupe.4G180100, Prupe.4G180200, Prupe.4G185300, Prupe.4G186200, Prupe.4G189500, Prupe.4G191700, Prupe.4G193500, Prupe.4G198300, Prupe.4G207400, Prupe.4G211400, Prupe.4G212700, Prupe.4G216900, Prupe.4G224700, Prupe.4G226300, Prupe.4G233500, Prupe.4G236400, Prupe.4G240900, Prupe.4G242700, Prupe.4G245100, Prupe.4G248000, Prupe.4G248900, Prupe.4G249500, Prupe.4G249800, Prupe.4G251200, Prupe.4G251600,
Prupe.4G254400, Prupe.4G256300, Prupe.4G259700, Prupe.4G260700, Prupe.4G264500, Prupe.4G267500, Prupe.4G269900, Prupe.4G272000, Prupe.4G272600, Prupe.4G273500, Prupe.4G274800, Prupe.4G275400, Prupe.4G277100, Prupe.4G278600, Prupe.4G279200, Prupe.4G285300, Prupe.4G289400, Prupe.5G003200, Prupe.5G006200, Prupe.5G007500, Prupe.5G008700, Prupe.5G011100, Prupe.5G011500, Prupe.5G011600, Prupe.5G014000,
Prupe.5G021800, Prupe.5G024200, Prupe.5G027800, Prupe.5G033400, Prupe.5G035000, Prupe.5G038300, Prupe.5G039400, Prupe.5G042300, Prupe.5G044300, Prupe.5G045200, Prupe.5G045500, Prupe.5G046500, Prupe.5G047800, Prupe.5G048300, Prupe.5G055100, Prupe.5G055500, Prupe.5G063600, Prupe.5G067300, Prupe.5G067400, Prupe.5G067800, Prupe.5G070300, Prupe.5G071400, Prupe.5G072100, Prupe.5G072900, Prupe.5G074800,
Prupe.5G084600, Prupe.5G093000, Prupe.5G100400, Prupe.5G101300, Prupe.5G102800, Prupe.5G106000, Prupe.5G109000, Prupe.5G112400, Prupe.5G113900, Prupe.5G115800, Prupe.5G116000, Prupe.5G117300, Prupe.5G118100, Prupe.5G118800, Prupe.5G119100, Prupe.5G124200, Prupe.5G125700, Prupe.5G128600, Prupe.5G130300, Prupe.5G130400, Prupe.5G130500, Prupe.5G134100, Prupe.5G136200, Prupe.5G139800, Prupe.5G140000,
Prupe.5G140400, Prupe.5G141100, Prupe.5G150600, Prupe.5G152700, Prupe.5G158900, Prupe.5G159300, Prupe.5G163200, Prupe.5G163900, Prupe.5G176200, Prupe.5G176300, Prupe.5G179500, Prupe.5G180100, Prupe.5G181600, Prupe.5G186100, Prupe.5G186200, Prupe.5G186600, Prupe.5G193100, Prupe.5G196600, Prupe.5G197100, Prupe.5G200100, Prupe.5G210400, Prupe.5G213700, Prupe.5G214800, Prupe.5G216400, Prupe.5G220200,
Prupe.5G228900, Prupe.5G233300, Prupe.5G240600, Prupe.5G241800, Prupe.5G242800, Prupe.5G243800, Prupe.5G244700, Prupe.5G245100, Prupe.6G004700, Prupe.6G005500, Prupe.6G012800, Prupe.6G021100, Prupe.6G021900, Prupe.6G022400, Prupe.6G022900, Prupe.6G031900, Prupe.6G039300, Prupe.6G049300, Prupe.6G055600, Prupe.6G055800, Prupe.6G059900, Prupe.6G062100, Prupe.6G067200, Prupe.6G070600, Prupe.6G073800,
Prupe.6G077000, Prupe.6G086100, Prupe.6G093700, Prupe.6G094600, Prupe.6G097600, Prupe.6G106000, Prupe.6G108800, Prupe.6G113000, Prupe.6G115600, Prupe.6G116000, Prupe.6G117100, Prupe.6G117200, Prupe.6G123100, Prupe.6G127800, Prupe.6G128000, Prupe.6G128100, Prupe.6G128200, Prupe.6G131000, Prupe.6G132600, Prupe.6G137300, Prupe.6G141400, Prupe.6G141700, Prupe.6G145800, Prupe.6G146600, Prupe.6G149300,
Prupe.6G150600, Prupe.6G155000, Prupe.6G158500, Prupe.6G163200, Prupe.6G168700, Prupe.6G171600, Prupe.6G172000, Prupe.6G173300, Prupe.6G173900, Prupe.6G175100, Prupe.6G175200, Prupe.6G176700, Prupe.6G178800, Prupe.6G181400, Prupe.6G181800, Prupe.6G182000, Prupe.6G183800, Prupe.6G185800, Prupe.6G187100, Prupe.6G187700, Prupe.6G195000, Prupe.6G196000, Prupe.6G196400, Prupe.6G201200, Prupe.6G203800,
Prupe.6G203900, Prupe.6G206200, Prupe.6G207900, Prupe.6G215000, Prupe.6G218300, Prupe.6G224200, Prupe.6G224600, Prupe.6G224700, Prupe.6G234700, Prupe.6G239500, Prupe.6G240100, Prupe.6G240200, Prupe.6G244200, Prupe.6G244800, Prupe.6G245800, Prupe.6G247000, Prupe.6G247200, Prupe.6G248600, Prupe.6G252100, Prupe.6G252700, Prupe.6G252800, Prupe.6G254800, Prupe.6G256800, Prupe.6G257600, Prupe.6G260500,
Prupe.6G260900, Prupe.6G261800, Prupe.6G265700, Prupe.6G276400, Prupe.6G278700, Prupe.6G279400, Prupe.6G284000, Prupe.6G286700, Prupe.6G287600, Prupe.6G290700, Prupe.6G291200, Prupe.6G291300, Prupe.6G292400, Prupe.6G301800, Prupe.6G303600, Prupe.6G306600, Prupe.6G307600, Prupe.6G310200, Prupe.6G311100, Prupe.6G314000, Prupe.6G319600, Prupe.6G319900, Prupe.6G321100, Prupe.6G322400, Prupe.6G324600,
Prupe.6G331400, Prupe.6G335700, Prupe.6G337500, Prupe.6G344900, Prupe.6G354000, Prupe.6G354500, Prupe.6G363300, Prupe.6G365600, Prupe.7G002300, Prupe.7G005300, Prupe.7G005600, Prupe.7G006900, Prupe.7G007000, Prupe.7G009300, Prupe.7G009600, Prupe.7G013500, Prupe.7G018100, Prupe.7G019600, Prupe.7G023100, Prupe.7G024900, Prupe.7G027500, Prupe.7G029000, Prupe.7G030100, Prupe.7G030200, Prupe.7G034200,
Prupe.7G041100, Prupe.7G042800, Prupe.7G050400, Prupe.7G053200, Prupe.7G053800, Prupe.7G055700, Prupe.7G055800, Prupe.7G057600, Prupe.7G060300, Prupe.7G063700, Prupe.7G065600, Prupe.7G068200, Prupe.7G081100, Prupe.7G081500, Prupe.7G087800, Prupe.7G090800, Prupe.7G092200, Prupe.7G097100, Prupe.7G100900, Prupe.7G103700, Prupe.7G105700, Prupe.7G107100, Prupe.7G109700, Prupe.7G115900, Prupe.7G119100,
Prupe.7G119200, Prupe.7G119900, Prupe.7G128400, Prupe.7G128600, Prupe.7G129200, Prupe.7G130700, Prupe.7G133700, Prupe.7G134000, Prupe.7G139800, Prupe.7G139900, Prupe.7G141000, Prupe.7G154000, Prupe.7G154600, Prupe.7G155200, Prupe.7G155300, Prupe.7G163300, Prupe.7G166700, Prupe.7G169100, Prupe.7G172400, Prupe.7G174000, Prupe.7G175900, Prupe.7G179500, Prupe.7G180600, Prupe.7G182800, Prupe.7G183800,
Prupe.7G185000, Prupe.7G186400, Prupe.7G187200, Prupe.7G190600, Prupe.7G193600, Prupe.7G193900, Prupe.7G198800, Prupe.7G199700, Prupe.7G200200, Prupe.7G200900, Prupe.7G203300, Prupe.7G204200, Prupe.7G207900, Prupe.7G212100, Prupe.7G212600, Prupe.7G218900, Prupe.7G219400, Prupe.7G220700, Prupe.7G222200, Prupe.7G224800, Prupe.7G226800, Prupe.7G227100, Prupe.7G227300, Prupe.7G228500, Prupe.7G229500,
Prupe.7G235400, Prupe.7G236100, Prupe.7G237700, Prupe.7G239900, Prupe.7G240300, Prupe.7G241600, Prupe.7G244300, Prupe.7G249100, Prupe.7G250100, Prupe.7G255500, Prupe.7G260600, Prupe.7G261500, Prupe.7G262500, Prupe.7G264600, Prupe.7G265800, Prupe.7G265900, Prupe.7G268400, Prupe.7G269400, Prupe.8G000800, Prupe.8G001300, Prupe.8G001900, Prupe.8G003500, Prupe.8G003600, Prupe.8G004000, Prupe.8G004300,
Prupe.8G007900, Prupe.8G008000, Prupe.8G021600, Prupe.8G022900, Prupe.8G027200, Prupe.8G027800, Prupe.8G030100, Prupe.8G030300, Prupe.8G031500, Prupe.8G034800, Prupe.8G036500, Prupe.8G038000, Prupe.8G040800, Prupe.8G044100, Prupe.8G046200, Prupe.8G048900, Prupe.8G054700, Prupe.8G057200, Prupe.8G057900, Prupe.8G058600, Prupe.8G062200, Prupe.8G064400, Prupe.8G065400, Prupe.8G065700, Prupe.8G066100,
Prupe.8G067100, Prupe.8G068000, Prupe.8G069200, Prupe.8G073200, Prupe.8G074600, Prupe.8G080000, Prupe.8G083600, Prupe.8G084200, Prupe.8G087500, Prupe.8G088500, Prupe.8G104800, Prupe.8G106000, Prupe.8G106900, Prupe.8G107700, Prupe.8G117900, Prupe.8G121900, Prupe.8G122700, Prupe.8G125100, Prupe.8G125400, Prupe.8G126300, Prupe.8G127900, Prupe.8G129800, Prupe.8G133300, Prupe.8G137900, Prupe.8G142400,
Prupe.8G144200, Prupe.8G147800, Prupe.8G154700, Prupe.8G154800, Prupe.8G156000, Prupe.8G157200, Prupe.8G157400, Prupe.8G158600, Prupe.8G161800, Prupe.8G162400, Prupe.8G162900, Prupe.8G164500, Prupe.8G164600, Prupe.8G165500, Prupe.8G165700, Prupe.8G169000, Prupe.8G170900, Prupe.8G171600, Prupe.8G173700, Prupe.8G185200, Prupe.8G186300, Prupe.8G189300, Prupe.8G189800, Prupe.8G190800, Prupe.8G193700,
Prupe.8G201900, Prupe.8G206600, Prupe.8G207000, Prupe.8G207600, Prupe.8G216400, Prupe.8G223800, Prupe.8G226200, Prupe.8G226700, Prupe.8G228400, Prupe.8G230400, Prupe.8G239500, Prupe.8G239800, Prupe.8G239900, Prupe.8G240100, Prupe.8G245000, Prupe.8G247600, Prupe.8G248400, Prupe.8G249000, Prupe.8G252400, Prupe.8G257900, Prupe.8G260200, Prupe.8G264300, Prupe.8G265700, Prupe.8G265800, Prupe.8G267500,
Prupe.8G267600, Prupe.8G270800, Prupe.8G271300, Prupe.I002700, Prupe.I004400, Prupe.I005000
